FAD biosynthesis in Streptococcus danieliae

Class: Cofactor biosynthesis. Proteins placed by automatic annotation (unreviewed entries).

Sub-pathway: FAD from FMN
Step 1 of 1: FAD synthase (EC 2.7.7.2); riboflavin kinase (EC 2.7.1.26). Genes: HZY93_02665 (A0A7Z0LCJ3)
  FMN + ATP + H(+) = FAD + diphosphate [RHEA:17237]
  riboflavin + ATP = FMN + ADP + H(+) [RHEA:14357]
